# Secondary metabolism > terpenoids > cycloartenol biosynthesis

Organism: Capsicum annuum
Source: MapMan bin assignment (PLAZA 5.0)

Secondary metabolism > terpenoids > cycloartenol biosynthesis > squalene synthase (2):
CAN.G170.88 CAN.G1161.7

Secondary metabolism > terpenoids > cycloartenol biosynthesis > squalene epoxidase (4):
- CAN.G975.7
- CAN.G252.12
- CAN.G416.5
- CAN.G504.31

Secondary metabolism > terpenoids > cycloartenol biosynthesis > cycloartenol synthase (1):
- CAN.G715.9

Identifier: 9.1.5
Parent bin: Secondary metabolism > terpenoids
Child terms with annotated genes: Secondary metabolism > terpenoids > cycloartenol biosynthesis > squalene synthase (2); Secondary metabolism > terpenoids > cycloartenol biosynthesis > squalene epoxidase (4); Secondary metabolism > terpenoids > cycloartenol biosynthesis > cycloartenol synthase (1)
